16S rRNA modification in Alkalibacter rhizosphaerae ES005

Genome GCF_017352215.1 (Clostridia); 10 of 16 orthologous groups present.

- RsmA, 16S rRNA A1518 and A1519 N6-dimethyltransferase RsmA/KsgA/DIM1 (COG0030; EC 2.1.1.182): J0B03_RS07160 (WP_207298957.1, 289 aa)
  adenosine(1518)/adenosine(1519) in 16S rRNA + 4 S-adenosyl-L-methionine = N(6)-dimethyladenosine(1518)/N(6)-dimethyladenosine(1519) in 16S rRNA + 4 S-adenosyl-L-homocysteine + 4 H(+)
- RsmB, 16S rRNA C967 or C1407 C5-methylase, RsmB/RsmF family (COG0144; EC 2.1.1.176): J0B03_RS01240 (WP_207300086.1, 445 aa)
  cytidine(967) in 16S rRNA + S-adenosyl-L-methionine = 5-methylcytidine(967) in 16S rRNA + S-adenosyl-L-homocysteine + H(+)
- RsmD, 16S rRNA G966 N2-methylase RsmD (COG0742; EC 2.1.1.171): J0B03_RS01190 (WP_207300077.1, 185 aa)
  guanosine(966) in 16S rRNA + S-adenosyl-L-methionine = N(2)-methylguanosine(966) in 16S rRNA + S-adenosyl-L-homocysteine + H(+)
- RsmE, 16S rRNA U1498 N3-methylase RsmE (COG1385; EC 2.1.1.193): J0B03_RS11450 (WP_207299730.1, 250 aa)
  uridine(1498) in 16S rRNA + S-adenosyl-L-methionine = N(3)-methyluridine(1498) in 16S rRNA + S-adenosyl-L-homocysteine + H(+)
- RsmG, 16S rRNA G527 N7-methylase RsmG (COG0357; EC 2.1.1.170): J0B03_RS06950 (WP_207298916.1, 236 aa)
  guanosine(527) in 16S rRNA + S-adenosyl-L-methionine = N(7)-methylguanosine(527) in 16S rRNA + S-adenosyl-L-homocysteine
- RmsH, 16S rRNA C1402 N4-methylase RsmH (COG0275; EC 2.1.1.199): J0B03_RS02160 (WP_207300246.1, 206 aa), J0B03_RS02275 (WP_207300268.1, 311 aa)
  cytidine(1402) in 16S rRNA + S-adenosyl-L-methionine = N(4)-methylcytidine(1402) in 16S rRNA + S-adenosyl-L-homocysteine + H(+)
- RsmI, 16S rRNA C1402 (ribose-2'-O) methylase RsmI (COG0313; EC 2.1.1.198): J0B03_RS06875 (WP_207298901.1, 281 aa)
  cytidine(1402) in 16S rRNA + S-adenosyl-L-methionine = 2'-O-methylcytidine(1402) in 16S rRNA + S-adenosyl-L-homocysteine + H(+)
- RimM, 16S rRNA maturation factor RimM (COG0806): J0B03_RS01105 (WP_207300061.1, 169 aa)
- RsuA, 16S rRNA U516 or 23S rRNA U2605 pseudouridylate synthase RsuA (COG1187; EC 5.4.99.19): J0B03_RS02170 (WP_207300964.1, 239 aa)
  uridine(516) in 16S rRNA = pseudouridine(516) in 16S rRNA
- YbeY, 16S rRNA maturation RNase YbeY (COG0319): J0B03_RS11485 (WP_207299736.1, 147 aa)
Not found in this genome: RsmC (COG2813), IMP4 (COG2136), Nop10 (COG2260), Tsr3 (COG2042), GAR1 (COG3277), RlmE (COG0293)
